One subsystem of EMBL GEMs Erythrobacter vulgaris, a genome-scale metabolic model of Erythrobacter vulgaris: 12 reactions and 6 genes.
The model file names no subsystems; reactions are grouped by the subsystem or pathway that their identifiers have in BiGG, VMH, KEGG or MetaCyc, so a group may be only a fragment of its pathway.

1. Murein D,D-carboxypeptidase (murein5p3p) (periplasm), EC 3.4.16.4
   H2O + Two linked disacharide pentapeptide and tripeptide murein units (uncrosslinked, middle of chain) → D-Alanine + Two linked disacharide tetrapeptide and tripeptide murein units (uncrosslinked, middle of chain)  (periplasm)
   Genes: WP_040963807.1

2. Murein L,D-carboxypeptidase (murein4p3p) (periplasm), EC 3.4.17.13
   H2O + Two linked disacharide tetrapeptide and tripeptide murein units (uncrosslinked, middle of chain) → D-Alanine + Two linked disacharide tripeptide murein units (uncrosslinked, middle of chain)  (periplasm)

3. Murein polymerizing transglycosylase
   2 Undecaprenyl-diphospho-N-acetylmuramoyl-(N-acetylglucosamine)-L-ala-D-glu-meso-2,6-diaminopimeloyl-D-ala-D-ala [cytosol] → 2 H+ [cytosol] + 2 Undecaprenyl diphosphate [cytosol] + Two linked disacharide pentapeptide murein units (uncrosslinked, middle of chain) [periplasm]
   Genes: WP_040963899.1 or WP_040965267.1

4. Murein crosslinking transpeptidase 1A:(A2pm->D-ala) (periplasm)
   Two linked disacharide pentapeptide murein units (uncrosslinked, middle of chain) → D-Alanine + Two disacharide linked murein units, pentapeptide crosslinked tetrapeptide (A2pm->D-ala) (middle of chain)  (periplasm)
   Genes: WP_040964924.1 or WP_052399577.1

5. Murein D,D-carboxypeptidase (murein5px4p) (periplasm), EC 3.4.16.4
   H2O + Two disacharide linked murein units, pentapeptide crosslinked tetrapeptide (A2pm->D-ala) (middle of chain) → D-Alanine + Two disacharide linked murein units, tetrapeptide corsslinked tetrapeptide (A2pm->D-ala) (middle of chain)  (periplasm)
   Genes: WP_040963807.1

6. Murein crosslinking transpeptidase 1B:(A2pm->A2pm) (periplasm)
   Two linked disacharide pentapeptide murein units (uncrosslinked, middle of chain) → D-Alanyl-D-alanine + Two disacharide linked murein units, pentapeptide corsslinked tripeptide (A2pm->A2pm) (middle of chain)  (periplasm)
   Genes: WP_052399577.1

7. Murein D,D-carboxypeptidase (murein5p5p) (periplasm), EC 3.4.16.4
   H2O + Two linked disacharide pentapeptide murein units (uncrosslinked, middle of chain) → D-Alanine + Two linked disacharide pentapeptide and tetrapeptide murein units (uncrosslinked, middle of chain)  (periplasm)
   Genes: WP_040963807.1

8. Murein D,D-carboxypeptidase (murein5p4p) (periplasm), EC 3.4.16.4
   H2O + Two linked disacharide pentapeptide and tetrapeptide murein units (uncrosslinked, middle of chain) → D-Alanine + Two linked disacharide tetrapeptide murein units (uncrosslinked, middle of chain)  (periplasm)
   Genes: WP_040963807.1

9. Murein L,D-carboxypeptidase (murein4p4p) (periplasm), EC 3.4.17.13
   H2O + Two linked disacharide tetrapeptide murein units (uncrosslinked, middle of chain) → D-Alanine + Two linked disacharide tetrapeptide and tripeptide murein units (uncrosslinked, middle of chain)  (periplasm)

10. Murein polymerizing transglycosylase 2 (three linked units)
   Undecaprenyl-diphospho-N-acetylmuramoyl-(N-acetylglucosamine)-L-ala-D-glu-meso-2,6-diaminopimeloyl-D-ala-D-ala [cytosol] + Two linked disacharide pentapeptide murein units (uncrosslinked, middle of chain) [periplasm] → H+ [cytosol] + Undecaprenyl diphosphate [cytosol] + Three linked disacharide pentapeptide murein units (uncrosslinked, middle of chain) [periplasm]
   Genes: WP_040965040.1

11. Murein crosslinking transpeptidase 1A:(A2pm->D-ala) (periplasm)
   Three linked disacharide pentapeptide murein units (uncrosslinked, middle of chain) → 2 D-Alanine + Three disacharide linked murein units (pentapeptide crosslinked tetrapeptide (A2pm->D-ala) tetrapeptide corsslinked tetrapeptide (A2pm->D-ala)) (middle of chain)  (periplasm)
   Genes: WP_040964924.1 or WP_052399577.1

12. Murein D,D-carboxypeptidase (murein5px4px4p) (periplasm), EC 3.4.16.4
   H2O + Three disacharide linked murein units (pentapeptide crosslinked tetrapeptide (A2pm->D-ala) tetrapeptide corsslinked tetrapeptide (A2pm->D-ala)) (middle of chain) → D-Alanine + Three disacharide linked murein units (tetrapeptide crosslinked tetrapeptide (A2pm->D-ala) & tetrapeptide corsslinked tetrapeptide (A2pm->D-ala)) (middle of chain)  (periplasm)
   Genes: WP_040963807.1

Genes: WP_040964924.1, WP_052399577.1, WP_040963807.1, WP_040963899.1, WP_040965267.1, WP_040965040.1

Subsystem: Murein Biosynthesis